Organism: Homo sapiens
Evidence: text mining, prediction, high-throughput screens or automatic expansion of pathway diagrams; not curated as such by hand

Text-mined or predicted regulation:
1. Transcription factors without a cited paper, each regulates transcription of [this gene product]: BRCA1 [ENCODE-proximal]; CTCF [ARACNe-GTEx, PAZAR, DoRothEA confidence D]; E2F4, EGR1, FOXA1, GATA3, HNF4A, MITF, STAT1, TFAP2C [PAZAR, DoRothEA confidence D]; ETS1 [ENCODE-proximal, PAZAR, DoRothEA confidence D]; SOX9, TGIF2, ZBTB11 [ReMap, DoRothEA confidence D]; ZBTB33 [ARACNe-GTEx, ENCODE-proximal, HOCOMOCO, JASPAR, ReMap, DoRothEA confidence B]; ZNF639 [ARACNe-GTEx, ReMap, DoRothEA confidence C]

Target: ZZZ3
Identifier: Q8IYH5
Protein name: ZZ-type zinc finger-containing protein 3